Organism: Parvularcula mediterranea. Proteins placed by automatic annotation (unreviewed entries).

Member: 3-deoxy-8-phosphooctulonate synthase (EC 2.5.1.55). Genes: HK107_00500 (A0A7Y3RIN4), kdsA (HK107_10545, A0A7Y3RME5)
  D-arabinose 5-phosphate + phosphoenolpyruvate + H2O = 3-deoxy-alpha-D-manno-2-octulosonate-8-phosphate + phosphate [RHEA:14053]

Pathway: lipopolysaccharide biosynthesis (bacterial outer membrane biogenesis) in Parvularcula mediterranea.
